L-lysine degradation via saccharopine pathway in Salimicrobium jeotgali

Class: Amino-acid degradation. Proteins placed by automatic annotation (unreviewed entries).

Sub-pathway: glutaryl-CoA from L-lysine
Step 6 of 6: dihydrolipoyllysine-residue succinyltransferase (EC 2.3.1.61). Genes: MJ3_12355 (K2H423)
  N(6)-[(R)-dihydrolipoyl]-L-lysyl-[protein] + succinyl-CoA = N(6)-[(R)-S(8)-succinyldihydrolipoyl]-L-lysyl-[protein] + CoA [RHEA:15213]
